Organism: Trifolium pratense
Source: MapMan bin assignment (PLAZA 5.0)

Genes assigned to this bin (2):
- TPR.G16712
- TPR.G6164

MapMan bin: Chromatin organisation > nucleosome remodeling > INO80 chromatin remodeling complex > component ARP8
Identifier: 12.4.3.3
Parent bin: Chromatin organisation > nucleosome remodeling > INO80 chromatin remodeling complex
